# Nitrotoluene degradation - Pectobacterium aroidearum
KEGG pathway pari00633
Organism: Pectobacterium aroidearum (Prokaryotes > Bacteria > Enterobacteria > Pectobacterium)
Genes are placed on KEGG's reference pathway by orthology. The organism may not use every step.
Class: Metabolism > Xenobiotics biodegradation and metabolism

[Reactions]
- Trinitrotoluene => 4-Hydroxylamino-2,6-dinitrotoluene. Trinitrotoluene + 2 NADPH + 2 H+ <=> 4-Hydroxylamino-2,6-dinitrotoluene + 2 NADP+ + H2O (R08014, EC 1.-.-.-). Catalysed by nitroreductase: nfsA (I2D83_09305); N-ethylmaleimide reductase: I2D83_19595.
- Trinitrotoluene => 4-Hydroxylamino-2,6-dinitrotoluene. Trinitrotoluene + 2 NADH + 2 H+ <=> 4-Hydroxylamino-2,6-dinitrotoluene + 2 NAD+ + H2O (R08017, EC 1.-.-.-). Catalysed by nitroreductase: nfsA; N-ethylmaleimide reductase: I2D83_19595.
- Trinitrotoluene => 2-Hydroxylamino-4,6-dinitrotoluene. Trinitrotoluene + 2 NADH + 2 H+ <=> 2-Hydroxylamino-4,6-dinitrotoluene + 2 NAD+ + H2O (R08042, EC 1.-.-.-). Catalysed by nitroreductase: nfsA; N-ethylmaleimide reductase: I2D83_19595.
